L-leucine biosynthesis in Candidatus Kinetoplastidibacterium galati TCC219

Class: Amino-acid biosynthesis. Proteins placed by automatic annotation (unreviewed entries).

Sub-pathway: L-leucine from 3-methyl-2-oxobutanoate
Step 1 of 4: 2-isopropylmalate synthase (EC 2.3.3.13). Genes: leuA (ST1E_0237, M1M9Z0)
  3-methyl-2-oxobutanoate + acetyl-CoA + H2O = (2S)-2-isopropylmalate + CoA + H(+) [RHEA:21524]
Step 2 of 4: 3-isopropylmalate dehydratase (EC 4.2.1.33). Genes: leuD (ST1E_0502, M1L8L5), leuC (ST1E_0501, M1LTQ6)
  (2R,3S)-3-isopropylmalate = (2S)-2-isopropylmalate [RHEA:32287]
Step 3 of 4: 3-isopropylmalate dehydrogenase (EC 1.1.1.85). Genes: leuB (ST1E_0503, M1M0V2)
  (2R,3S)-3-isopropylmalate + NAD(+) = 4-methyl-2-oxopentanoate + CO2 + NADH [RHEA:32271]
